Carubv10001559m.g targets
Capsella rubella, PlantRegMap

Method: promoter motif matches that lie in conserved elements or pass the FunTFBS conservation filter

Targets with a functional binding site (FunTFBS) (47):
Carubv10013273m.g, Carubv10005158m.g, Carubv10014793m.g, Carubv10013350m.g, Carubv10013906m.g, Carubv10016259m.g, Carubv10012430m.g, Carubv10010233m.g, Carubv10011369m.g, Carubv10006798m.g, Carubv10014492m.g, Carubv10012990m.g, Carubv10013141m.g, Carubv10023845m.g, Carubv10023109m.g, Carubv10022693m.g, Carubv10016932m.g, Carubv10003684m.g, Carubv10010212m.g, Carubv10011741m.g, Carubv10007491m.g, Carubv10008151m.g, Carubv10026624m.g, Carubv10024932m.g, Carubv10007726m.g,
Carubv10006344m.g, Carubv10026930m.g, Carubv10028591m.g, Carubv10014229m.g, Carubv10002920m.g, Carubv10027129m.g, Carubv10026684m.g, Carubv10007408m.g, Carubv10027752m.g, Carubv10002090m.g, Carubv10018350m.g, Carubv10027970m.g, Carubv10020029m.g, Carubv10023795m.g, Carubv10021349m.g, Carubv10003570m.g, Carubv10008811m.g, Carubv10024015m.g, Carubv10018393m.g, Carubv10018354m.g, Carubv10006988m.g, Carubv10016472m.g

Targets with a motif in a conserved element (136):
Carubv10000370m.g, Carubv10000454m.g, Carubv10000659m.g, Carubv10000772m.g, Carubv10000915m.g, Carubv10000980m.g, Carubv10001105m.g, Carubv10001507m.g, Carubv10001558m.g, Carubv10002113m.g, Carubv10002460m.g, Carubv10002463m.g, Carubv10002621m.g, Carubv10002700m.g, Carubv10002877m.g, Carubv10002989m.g, Carubv10003100m.g, Carubv10003129m.g, Carubv10003510m.g, Carubv10003611m.g, Carubv10003714m.g, Carubv10003772m.g, Carubv10004063m.g, Carubv10004102m.g, Carubv10004275m.g,
Carubv10004396m.g, Carubv10004668m.g, Carubv10004672m.g, Carubv10005245m.g, Carubv10005554m.g, Carubv10005602m.g, Carubv10005634m.g, Carubv10005663m.g, Carubv10005668m.g, Carubv10006222m.g, Carubv10006416m.g, Carubv10006533m.g, Carubv10007091m.g, Carubv10007152m.g, Carubv10007375m.g, Carubv10008267m.g, Carubv10008273m.g, Carubv10008712m.g, Carubv10008965m.g, Carubv10009171m.g, Carubv10009637m.g, Carubv10009886m.g, Carubv10010093m.g, Carubv10010228m.g, Carubv10010385m.g,
Carubv10010542m.g, Carubv10010989m.g, Carubv10011416m.g, Carubv10011548m.g, Carubv10011591m.g, Carubv10011994m.g, Carubv10012032m.g, Carubv10012163m.g, Carubv10012277m.g, Carubv10012281m.g, Carubv10012312m.g, Carubv10012506m.g, Carubv10012585m.g, Carubv10013390m.g, Carubv10013455m.g, Carubv10013659m.g, Carubv10014047m.g, Carubv10014789m.g, Carubv10015034m.g, Carubv10015339m.g, Carubv10015481m.g, Carubv10015591m.g, Carubv10016093m.g, Carubv10016107m.g, Carubv10016443m.g,
Carubv10017398m.g, Carubv10017922m.g, Carubv10018121m.g, Carubv10018192m.g, Carubv10018764m.g, Carubv10019165m.g, Carubv10019166m.g, Carubv10019180m.g, Carubv10019209m.g, Carubv10019376m.g, Carubv10019730m.g, Carubv10019760m.g, Carubv10019834m.g, Carubv10019959m.g, Carubv10020041m.g, Carubv10020140m.g, Carubv10020141m.g, Carubv10020201m.g, Carubv10020537m.g, Carubv10020938m.g, Carubv10021516m.g, Carubv10021656m.g, Carubv10021691m.g, Carubv10021986m.g, Carubv10022068m.g,
Carubv10022329m.g, Carubv10023040m.g, Carubv10023093m.g, Carubv10023152m.g, Carubv10023420m.g, Carubv10023452m.g, Carubv10023654m.g, Carubv10023840m.g, Carubv10024009m.g, Carubv10024171m.g, Carubv10024687m.g, Carubv10024693m.g, Carubv10024993m.g, Carubv10025099m.g, Carubv10025233m.g, Carubv10025280m.g, Carubv10025483m.g, Carubv10025635m.g, Carubv10025748m.g, Carubv10026288m.g, Carubv10026774m.g, Carubv10027043m.g, Carubv10027111m.g, Carubv10027425m.g, Carubv10027456m.g,
Carubv10027518m.g, Carubv10027550m.g, Carubv10027629m.g, Carubv10027704m.g, Carubv10027919m.g, Carubv10028142m.g, Carubv10028376m.g, Carubv10028539m.g, Carubv10028566m.g, Carubv10028623m.g, Carubv10028672m.g
